Protein homeostasis > proteolysis > metallopeptidase activities > FtsH endopeptidase activities
Lonicera japonica, MapMan bin assignment (PLAZA 5.0)

Identifier: 19.4.5.8
Parent bin: Protein homeostasis > proteolysis > metallopeptidase activities
Child terms with annotated genes: Protein homeostasis > proteolysis > metallopeptidase activities > FtsH endopeptidase activities > FtsH mitochondrial protease complexes (7); Protein homeostasis > proteolysis > metallopeptidase activities > FtsH endopeptidase activities > FtsH plastidial protease complexes (6)

Protein homeostasis > proteolysis > metallopeptidase activities > FtsH endopeptidase activities > FtsH mitochondrial protease complexes (7):
- Lj3A909G43
- Lj7A267T34
- Lj2A1066T67
- Lj7A606T84
- Lj1C1013G4
- Lj2A93T82
- Lj8A537T23

Protein homeostasis > proteolysis > metallopeptidase activities > FtsH endopeptidase activities > FtsH plastidial protease complexes (6):
- Lj1A675G57
- Lj2A1078G39
- Lj4A12T82
- Lj4A249T59
- Lj4A804T71
- Lj8A99T67
